Tricarboxylic acid cycle in Kribbella pittospori

Class: Carbohydrate metabolism. Proteins placed by automatic annotation (unreviewed entries).

Sub-pathway: isocitrate from oxaloacetate
Step 1 of 2: citrate synthase (unknown stereospecificity) (EC 2.3.3.16); citrate (Si)-synthase (EC 2.3.3.1). Genes: E0H73_25780 (A0A4R0KFG2), E0H73_15175 (A0A4R0KQ68)
  oxaloacetate + acetyl-CoA + H2O = citrate + CoA + H(+) [RHEA:16845]
Step 2 of 2: aconitate hydratase (EC 4.2.1.3). Genes: acnA (E0H73_32170, A0A4R0K856), acnA (E0H73_05950, A0A4R0L095)
  citrate = D-threo-isocitrate [RHEA:10336]

Sub-pathway: succinyl-CoA from 2-oxoglutarate (dehydrogenase route)
Step 1 of 1: dihydrolipoyllysine-residue succinyltransferase (EC 2.3.1.61); oxoglutarate dehydrogenase (succinyl-transferring) (EC 1.2.4.2). Genes: E0H73_19810 (A0A4R0KJL0)
  N(6)-[(R)-dihydrolipoyl]-L-lysyl-[protein] + succinyl-CoA = N(6)-[(R)-S(8)-succinyldihydrolipoyl]-L-lysyl-[protein] + CoA [RHEA:15213]
  N(6)-[(R)-lipoyl]-L-lysyl-[protein] + 2-oxoglutarate + H(+) = N(6)-[(R)-S(8)-succinyldihydrolipoyl]-L-lysyl-[protein] + CO2 [RHEA:12188]

Sub-pathway: succinate from succinyl-CoA (ligase route)
Step 1 of 1: succinate--CoA ligase (ADP-forming) (EC 6.2.1.5); succinate--CoA ligase (GDP-forming) (EC 6.2.1.4). Genes: sucC (E0H73_36055, A0A4R0K5H8), sucD (E0H73_36060, A0A4R0K8S7), sucC (E0H73_08385, A0A4R0KTX9), sucD (E0H73_08380, A0A4R0KV53)
  succinate + ATP + CoA = succinyl-CoA + ADP + phosphate [RHEA:17661]
  GTP + succinate + CoA = succinyl-CoA + GDP + phosphate [RHEA:22120]

Sub-pathway: fumarate from succinate (eukaryal route)
Step 1 of 1: succinate dehydrogenase (EC 1.3.5.1). Genes: E0H73_08055 (A0A4V2MBT4)
  a quinone + succinate = fumarate + a quinol [RHEA:40523]

Sub-pathway: (S)-malate from fumarate
Step 1 of 1: fumarate hydratase (EC 4.2.1.2). Genes: fumC (E0H73_21770, A0A4R0KLB1)
  (S)-malate = fumarate + H2O [RHEA:12460]

Not placed at a step:
Other members. Genes: E0H73_24750 (A0A4R0KDX0), E0H73_15180 (A0A4R0KUS4), E0H73_11855 (A0A4R0KXN1)
